Glycerophospholipid metabolism - Nibribacter ruber
KEGG pathway nib00564
Organism: Nibribacter ruber (Prokaryotes > Bacteria > Bacteroidota > Nibribacter)
Projected from a reference pathway through KEGG orthologs, so not all of it need apply to this organism.
Class: Metabolism > Lipid metabolism

[Phosphatidylethanolamine (PE) biosynthesis, PA => PS => PE (module M00093, complete in this genome)]
Step 1: Phosphatidate => CDP-diacylglycerol. CTP + Phosphatidate <=> Diphosphate + CDP-diacylglycerol (R01799, EC 2.7.7.41). Catalysed by phosphatidate cytidylyltransferase: GU926_13065.
Step 2: CDP-diacylglycerol => Phosphatidylserine. CDP-diacylglycerol + L-Serine <=> CMP + Phosphatidylserine (R01800, EC 2.7.8.8). Catalysed by CDP-diacylglycerol---serine O-phosphatidyltransferase: pssA (GU926_09740).
Step 3: Phosphatidylserine => Phosphatidylethanolamine. Phosphatidylserine <=> Phosphatidylethanolamine + CO2 (R02055, EC 4.1.1.65). Catalysed by phosphatidylserine decarboxylase: GU926_13075.

[Further reactions]
  sn-Glycero-3-phosphocholine => sn-Glycerol 3-phosphate + Choline. sn-Glycero-3-phosphocholine + H2O <=> Choline + sn-Glycerol 3-phosphate (R01030, EC 3.1.4.46). Catalysed by glycerophosphoryl diester phosphodiesterase: GU926_10550.
  sn-Glycerol 3-phosphate <=> Glycerone phosphate. sn-Glycerol 3-phosphate + NAD+ <=> Glycerone phosphate + NADH + H+ (R00842, EC 1.1.1.94). Catalysed by glycerol-3-phosphate dehydrogenase (NAD(P)+): GU926_02595.
  1-Acyl-sn-glycerol 3-phosphate => Phosphatidate. Phosphatidate + CoA <=> 1-Acyl-sn-glycerol 3-phosphate + Acyl-CoA (R02241, EC 2.3.1.51). Catalysed by 1-acyl-sn-glycerol-3-phosphate acyltransferase: GU926_07185.
  sn-Glycerol 3-phosphate <=> Glycerone phosphate. sn-Glycerol 3-phosphate + NADP+ <=> Glycerone phosphate + NADPH + H+ (R00844, EC 1.1.1.94). Catalysed by glycerol-3-phosphate dehydrogenase (NAD(P)+): GU926_02595.
  sn-Glycerol 3-phosphate <=> Glycerone phosphate. sn-Glycerol 3-phosphate + FAD <=> Glycerone phosphate + FADH2 (R00848, EC 1.1.5.3). Catalysed by glycerol-3-phosphate dehydrogenase: GU926_09035.
  sn-Glycerol 3-phosphate => 1-Acyl-sn-glycerol 3-phosphate. sn-Glycerol 3-phosphate + Acyl-CoA <=> 1-Acyl-sn-glycerol 3-phosphate + CoA (R00851, EC 2.3.1.15). Catalysed by glycerol-3-phosphate O-acyltransferase / dihydroxyacetone phosphate acyltransferase: GU926_09070.
  sn-Glycerol 3-phosphate => 1-Acyl-sn-glycerol 3-phosphate. Acyl phosphate + sn-Glycerol 3-phosphate <=> 1-Acyl-sn-glycerol 3-phosphate + Orthophosphate (R12241, EC 2.3.1.275). Catalysed by acyl phosphate:glycerol-3-phosphate acyltransferase: plsY (GU926_10000).
  sn-Glycero-3-phosphoethanolamine => Ethanolamine + sn-Glycerol 3-phosphate. sn-Glycero-3-phosphoethanolamine + H2O <=> Ethanolamine + sn-Glycerol 3-phosphate (R01470, EC 3.1.4.46). Catalysed by glycerophosphoryl diester phosphodiesterase: GU926_10550.
  Phosphatidylglycerophosphate => Phosphatidylglycerol. Phosphatidylglycerophosphate + H2O <=> Phosphatidylglycerol + Orthophosphate (R02029, EC 3.1.3.27). Catalysed by phosphatidylglycerophosphatase A: GU926_17265; phosphatidylglycerophosphatase B: GU926_07600.
  Phosphatidylglycerol => Cardiolipin. 2 Phosphatidylglycerol <=> Cardiolipin + Glycerol (R07390, EC 2.7.8.-). Catalysed by cardiolipin synthase A/B: cls (GU926_12340).

[Modules complete in this genome]
  Phosphatidylethanolamine (PE) biosynthesis, PA => PS => PE (M00093)
